# Nxph4
Organism: Mus musculus (translated from human by orthology)
Identifier: G3X9N5

Regulation collected from pathway and interaction resources:
E2f4 (Transcription factor E2F4) regulates transcription of Nxph4 [HTRIdb; PMID 17531812]